Organism: Pseudoscardovia radai. Proteins placed by automatic annotation (unreviewed entries).

Sub-pathway: CoA from (R)-pantothenate
Step 1 of 5: pantothenate kinase (EC 2.7.1.33). Genes: coaX (PSRA_1557, A0A261ESB1)
  (R)-pantothenate + ATP = (R)-4'-phosphopantothenate + ADP + H(+) [RHEA:16373]
Step 4 of 5: pantetheine-phosphate adenylyltransferase (EC 2.7.7.3). Genes: coaD (PSRA_0701, A0A261EZ74)
  (R)-4'-phosphopantetheine + ATP + H(+) = 3'-dephospho-CoA + diphosphate [RHEA:19801]
Step 5 of 5: dephospho-CoA kinase (EC 2.7.1.24). Genes: coaE (PSRA_1489, A0A261EUC5)
  3'-dephospho-CoA + ATP = ADP + CoA + H(+) [RHEA:18245]

Pathway: coenzyme A biosynthesis (cofactor biosynthesis) in Pseudoscardovia radai.
